A KEGG organism pathway
Organism: Aurantimicrobium minutum (Prokaryotes > Bacteria > Actinomycetota > Aurantimicrobium)
Projected from a reference pathway through KEGG orthologs, so not all of it need apply to this organism.
Only part of this genome's gene assignments is listed here.

Reaction sequence 1
(1) D-Glyceraldehyde 3-phosphate + Pyruvate <=> 1-Deoxy-D-xylulose 5-phosphate. Pyruvate + D-Glyceraldehyde 3-phosphate <=> 1-Deoxy-D-xylulose 5-phosphate + CO2 (R05636, EC 2.2.1.7). Catalysed by 1-deoxy-D-xylulose-5-phosphate synthase: AUMI_14900.
(2) 1-Deoxy-D-xylulose 5-phosphate => 2-C-Methyl-D-erythritol 4-phosphate. 2-C-Methyl-D-erythritol 4-phosphate + NADP+ <=> 1-Deoxy-D-xylulose 5-phosphate + NADPH + H+ (R05688, EC 1.1.1.267). Catalysed by 1-deoxy-D-xylulose-5-phosphate reductoisomerase: AUMI_18470.
(3) 2-C-Methyl-D-erythritol 4-phosphate => 4-(Cytidine 5'-diphospho)-2-C-methyl-D-erythritol. 2-C-Methyl-D-erythritol 4-phosphate + CTP <=> 4-(Cytidine 5'-diphospho)-2-C-methyl-D-erythritol + Diphosphate (R05633, EC 2.7.7.60). Catalysed by 2-C-methyl-D-erythritol 4-phosphate cytidylyltransferase / 2-C-methyl-D-erythritol 2,4-cyclodiphosphate synthase: AUMI_110490.
(4) 4-(Cytidine 5'-diphospho)-2-C-methyl-D-erythritol => 2-Phospho-4-(cytidine 5'-diphospho)-2-C-methyl-D-erythritol. 4-(Cytidine 5'-diphospho)-2-C-methyl-D-erythritol + ATP <=> 2-Phospho-4-(cytidine 5'-diphospho)-2-C-methyl-D-erythritol + ADP (R05634, EC 2.7.1.148). Catalysed by 4-diphosphocytidyl-2-C-methyl-D-erythritol kinase: AUMI_110000.
(5) 2-Phospho-4-(cytidine 5'-diphospho)-2-C-methyl-D-erythritol => 2-C-Methyl-D-erythritol 2,4-cyclodiphosphate. 2-Phospho-4-(cytidine 5'-diphospho)-2-C-methyl-D-erythritol <=> 2-C-Methyl-D-erythritol 2,4-cyclodiphosphate + CMP (R05637, EC 4.6.1.12). Catalysed by 2-C-methyl-D-erythritol 4-phosphate cytidylyltransferase / 2-C-methyl-D-erythritol 2,4-cyclodiphosphate synthase: AUMI_110490.
(6) 2-C-Methyl-D-erythritol 2,4-cyclodiphosphate => 1-Hydroxy-2-methyl-2-butenyl 4-diphosphate. 2-C-Methyl-D-erythritol 2,4-cyclodiphosphate + 2 Reduced ferredoxin <=> 1-Hydroxy-2-methyl-2-butenyl 4-diphosphate + H2O + 2 Oxidized ferredoxin (R08689, EC 1.17.7.1). Catalysed by (E)-4-hydroxy-3-methylbut-2-enyl-diphosphate synthase: AUMI_18450. Alternatively: 1-Hydroxy-2-methyl-2-butenyl 4-diphosphate + H2O + Oxidized flavodoxin <=> 2-C-Methyl-D-erythritol 2,4-cyclodiphosphate + Reduced flavodoxin (R10859, EC 1.17.7.3). Catalysed by (E)-4-hydroxy-3-methylbut-2-enyl-diphosphate synthase: AUMI_18450.
(7) 1-Hydroxy-2-methyl-2-butenyl 4-diphosphate => Isopentenyl diphosphate. 1-Hydroxy-2-methyl-2-butenyl 4-diphosphate + 2 Reduced ferredoxin + 2 H+ <=> Isopentenyl diphosphate + 2 Oxidized ferredoxin + H2O (R05884, EC 1.17.7.4). Catalysed by 4-hydroxy-3-methylbut-2-en-1-yl diphosphate reductase: AUMI_19280.
(8) Isopentenyl diphosphate <=> Dimethylallyl diphosphate (R01123, EC 5.3.3.2). Catalysed by isopentenyl-diphosphate Delta-isomerase: AUMI_114110.

Reaction sequence 2
(1) Dimethylallyl diphosphate + Isopentenyl diphosphate => Geranyl diphosphate. Dimethylallyl diphosphate + Isopentenyl diphosphate <=> Diphosphate + Geranyl diphosphate (R01658, EC 2.5.1.1). Catalysed by geranylgeranyl diphosphate synthase, type I: AUMI_13830; geranylgeranyl diphosphate synthase, type II: AUMI_114120.
(2) Geranyl diphosphate + Isopentenyl diphosphate => trans,trans-Farnesyl diphosphate. Geranyl diphosphate + Isopentenyl diphosphate <=> Diphosphate + trans,trans-Farnesyl diphosphate (R02003, EC 2.5.1.10). Catalysed by geranylgeranyl diphosphate synthase, type I: AUMI_13830; geranylgeranyl diphosphate synthase, type II: AUMI_114120.
(3) trans,trans-Farnesyl diphosphate + Isopentenyl diphosphate => Geranylgeranyl diphosphate. trans,trans-Farnesyl diphosphate + Isopentenyl diphosphate <=> Diphosphate + Geranylgeranyl diphosphate (R02061, EC 2.5.1.29). Catalysed by geranylgeranyl diphosphate synthase, type I: AUMI_13830; geranylgeranyl diphosphate synthase, type II: AUMI_114120.

Further reactions
  Geranyl diphosphate + Isopentenyl diphosphate => 2-cis,6-trans-Farnesyl diphosphate. Geranyl diphosphate + Isopentenyl diphosphate <=> 2-cis,6-trans-Farnesyl diphosphate + Diphosphate (R08528, EC 2.5.1.68). Catalysed by short-chain Z-isoprenyl diphosphate synthase: AUMI_19640.
  1-Hydroxy-2-methyl-2-butenyl 4-diphosphate => Dimethylallyl diphosphate. Dimethylallyl diphosphate + 2 Oxidized ferredoxin + H2O <=> 1-Hydroxy-2-methyl-2-butenyl 4-diphosphate + 2 Reduced ferredoxin + 2 H+ (R08210, EC 1.17.7.4). Catalysed by 4-hydroxy-3-methylbut-2-en-1-yl diphosphate reductase: AUMI_19280.
  trans,trans-Farnesyl diphosphate => di-trans,poly-cis-Undecaprenyl diphosphate. trans,trans-Farnesyl diphosphate + 8 Isopentenyl diphosphate <=> di-trans,poly-cis-Undecaprenyl diphosphate + 8 Diphosphate (R06447, EC 2.5.1.31). Catalysed by undecaprenyl diphosphate synthase: AUMI_14300.

The pathway described above: Terpenoid backbone biosynthesis - Aurantimicrobium minutum
KEGG pathway amin00900
Class: Metabolism > Metabolism of terpenoids and polyketides

Modules complete in this genome
  C10-C20 isoprenoid biosynthesis, bacteria (M00364)
  C10-C20 isoprenoid biosynthesis, archaea (M00365)
  C5 isoprenoid biosynthesis, non-mevalonate pathway (M00096)
